FAD biosynthesis in Paraburkholderia sartisoli

Class: Cofactor biosynthesis. Proteins placed by automatic annotation (unreviewed entries).

Sub-pathway: FAD from FMN
Step 1 of 1: FAD synthase (EC 2.7.7.2); riboflavin kinase (EC 2.7.1.26). Genes: SAMN05192564_101475 (A0A1H3YWU0)
  FMN + ATP + H(+) = FAD + diphosphate [RHEA:17237]
  riboflavin + ATP = FMN + ADP + H(+) [RHEA:14357]
